FMN biosynthesis in Listeria monocytogenes

Class: Cofactor biosynthesis. Proteins placed by automatic annotation (unreviewed entries).

Sub-pathway: FMN from riboflavin (ATP route)
Step 1 of 1: riboflavin kinase (EC 2.7.1.26); FAD synthase (EC 2.7.7.2). Genes: ribC (B6RXR3)
  riboflavin + ATP = FMN + ADP + H(+) [RHEA:14357]
  FMN + ATP + H(+) = FAD + diphosphate [RHEA:17237]
